Organism: Gordonia otitidis NBRC 100426. Proteins placed by automatic annotation (unreviewed entries).

Member: enoyl-CoA hydratase (EC 4.2.1.17). Genes: GOOTI_094_00090 (H5TKW5)
  a (3S)-3-hydroxyacyl-CoA = a (2E)-enoyl-CoA + H2O [RHEA:16105]
  a 4-saturated-(3S)-3-hydroxyacyl-CoA = a (3E)-enoyl-CoA + H2O [RHEA:20724]
Member: 3-hydroxyacyl-CoA dehydrogenase (EC 1.1.1.35). Genes: fadB (GOOTI_096_00150, H5TL17)
  a (3S)-3-hydroxyacyl-CoA + NAD(+) = a 3-oxoacyl-CoA + NADH + H(+) [RHEA:22432]

Pathway: fatty acid beta-oxidation (lipid metabolism) in Gordonia otitidis NBRC 100426.
